Riboflavin biosynthesis in Leptospira weilii serovar Ranarum str. ICFT

Class: Cofactor biosynthesis. Proteins placed by automatic annotation (unreviewed entries).

Sub-pathway: 2-hydroxy-3-oxobutyl phosphate from D-ribulose 5-phosphate
Step 1 of 1: 3,4-dihydroxy-2-butanone-4-phosphate synthase (EC 4.1.99.12); GTP cyclohydrolase II (EC 3.5.4.25). Genes: ribB ribA (LEP1GSC060_1959, N1WIG5)
  D-ribulose 5-phosphate = (2S)-2-hydroxy-3-oxobutyl phosphate + formate + H(+) [RHEA:18457]
  GTP + 4 H2O = 2,5-diamino-6-hydroxy-4-(5-phosphoribosylamino)-pyrimidine + formate + 2 phosphate + 3 H(+) [RHEA:23704]

Sub-pathway: riboflavin from 2-hydroxy-3-oxobutyl phosphate and 5-amino-6-(D-ribitylamino)uracil
Step 1 of 2: 6,7-dimethyl-8-ribityllumazine synthase (EC 2.5.1.78). Genes: ribH (LEP1GSC060_0405, N1WS39)
  (2S)-2-hydroxy-3-oxobutyl phosphate + 5-amino-6-(D-ribitylamino)uracil = 6,7-dimethyl-8-(1-D-ribityl)lumazine + phosphate + 2 H2O + H(+) [RHEA:26152]
